A KEGG organism pathway
Organism: Ferroplasma acidiphilum (Prokaryotes > Archaea > Thermoplasmatota > Ferroplasma)
Derived from the reference map by orthology, which does not show that the pathway is active here.

[Genes]
* FAD_1583: proteasome subunit alpha [K03432; EC 3.4.25.1]
* FAD_1472: proteasome beta subunit [K03433; EC 3.4.25.1]

The pathway described above: Proteasome - Ferroplasma acidiphilum
KEGG pathway fai03050
Class: Genetic Information Processing > Folding, sorting and degradation
